Riboflavin metabolism in Secundilactobacillus silagincola
Subsystem of Lactobacillus silagincola strain IWT5 (Tjmoutinho/Lactobacillus), a genome-scale metabolic model of Secundilactobacillus silagincola. It holds 8 reactions and 6 genes.
The model file names no subsystems; reactions are grouped by the subsystem or pathway that their identifiers have in BiGG, VMH, KEGG or MetaCyc, so a group may be only a fragment of its pathway.

1. D-ribulose 5-phosphate formate-lyase (L-3,4-dihydroxybutan-2-one 4-phosphate-forming) (rxn05040_c), EC 4.1.99.12
   D-Ribulose5-phosphate => Formate + H+ + 3-4-dihydroxy-2-butanone4-phosphate  (cytosol)
   Genes: 1714681_._3_._peg_._169 and 1714681_._3_._peg_._169

2. 5-amino-6-(D-ribitylamino)uracil butanedionetransferase (rxn03080_c), EC 2.5.1.78
   4--1-D-Ribitylamino-5-aminouracil + 3-4-dihydroxy-2-butanone4-phosphate <=> 2 H2O + Phosphate + H+ + 6-7-Dimethyl-8--1-D-ribityllumazine  (cytosol)
   Genes: 1714681_._3_._peg_._168

3. 6,7-Dimethyl-8-(1-D-ribityl)lumazine:6,7-dimethyl-8-(1-D-ribityl)lumazine 2,3-butanediyltransferase (rxn00048_c), EC 2.5.1.9
   H+ + 2 6-7-Dimethyl-8--1-D-ribityllumazine => Riboflavin + 4--1-D-Ribitylamino-5-aminouracil  (cytosol)
   Genes: 1714681_._3_._peg_._170

4. ATP:riboflavin 5'-phosphotransferase (rxn00392_c), EC 2.7.1.26
   ATP + Riboflavin <=> ADP + FMN + H+  (cytosol)
   Genes: 1714681_._3_._peg_._1468 and 1714681_._3_._peg_._1468

5. ATP:FMN adenylyltransferase (rxn00122_c), EC 2.7.7.2
   ATP + FMN => PPi + FAD  (cytosol)
   Genes: 1714681_._3_._peg_._1468 and 1714681_._3_._peg_._1468

6. GTP 7,8-8,9-dihydrolase (diphosphate-forming) (rxn00300_c), EC 3.5.4.25
   3 H2O + GTP => PPi + Formate + 3 H+ + 2,5-Diamino-6-(5'-phosphoribosylamino)-4-pyrimidineone  (cytosol)
   Genes: 1714681_._3_._peg_._169

7. 2,5-Diamino-6-hydroxy-4-(5-phosphoribosylamino)-pyrimidine 2-aminohydrolase (rxn02475_c), EC 3.5.4.26
   H2O + H+ + 2,5-Diamino-6-(5'-phosphoribosylamino)-4-pyrimidineone => NH3 + 5-Amino-6--5-phosphoribosylaminouracil  (cytosol)
   Genes: (1714681_._3_._peg_._171 and 1714681_._3_._peg_._171) or 1714681_._3_._peg_._1224

8. 5-amino-6-(5-phosphoribitylamino)uracil:NADP+ 1'-oxidoreductase (rxn02474_c), EC 1.1.1.193
   NADP + 5-Amino-6--5-phosphoribitylaminouracil <=> NADPH + H+ + 5-Amino-6--5-phosphoribosylaminouracil  (cytosol)
   Genes: 1714681_._3_._peg_._171 or 1714681_._3_._peg_._171

Genes: 1714681_._3_._peg_._169, 1714681_._3_._peg_._1468, 1714681_._3_._peg_._168, 1714681_._3_._peg_._170, 1714681_._3_._peg_._171, 1714681_._3_._peg_._1224